Organism: Sinorhizobium mexicanum. Proteins placed by automatic annotation (unreviewed entries).

Member: preQ1 synthase (EC 1.7.1.13). Genes: queF (FKV68_15320, A0A859QFW6)
  7-aminomethyl-7-carbaguanine + 2 NADP(+) = 7-cyano-7-carbaguanine + 2 NADPH + 3 H(+) [RHEA:13409]
Member: tRNA-guanosine(34) preQ1 transglycosylase (EC 2.4.2.29). Genes: tgt (FKV68_09855, A0A859QWM5)
  7-aminomethyl-7-carbaguanine + guanosine(34) in tRNA = 7-aminomethyl-7-carbaguanosine(34) in tRNA + guanine [RHEA:24104]
Member: S-adenosylmethionine:tRNA ribosyltransferase-isomerase (EC 2.4.99.17). Genes: queA (FKV68_09860, A0A859QQI6)
  7-aminomethyl-7-carbaguanosine(34) in tRNA + S-adenosyl-L-methionine = epoxyqueuosine(34) in tRNA + adenine + L-methionine + 2 H(+) [RHEA:32155]
Member: epoxyqueuosine reductase (EC 1.17.99.6). Genes: queG (FKV68_01995, A0A859QSQ6)
  epoxyqueuosine(34) in tRNA + AH2 = queuosine(34) in tRNA + A + H2O [RHEA:32159]

Pathway: tRNA-queuosine biosynthesis (trna modification) in Sinorhizobium mexicanum.
